Alternate Carbon Metabolism in Caldanaerobius polysaccharolyticus DSM 13641
Subsystem of EMBL GEMs Caldanaerobius polysaccharolyticus DSM 13641, a genome-scale metabolic model of Caldanaerobius polysaccharolyticus DSM 13641. It holds 80 reactions and 71 genes.
The model file names no subsystems; reactions are grouped by the subsystem or pathway that their identifiers have in BiGG, VMH, KEGG or MetaCyc, so a group may be only a fragment of its pathway.

reaction | equation | compartment | EC | gene rule | PMID
5-dehydro-D-gluconate reductase | 5-Dehydro-D-gluconate + H+ + Nicotinamide adenine dinucleotide phosphate - reduced ⇌ D-Gluconate + Nicotinamide adenine dinucleotide phosphate | cytosol | 1.1.1.69 | - | -
Gluconokinase | ATP + D-Gluconate → 6-Phospho-D-gluconate + ADP + H+ | cytosol | 2.7.1.12 | WP_026486791.1 | -
Arbutin 6-phosphate glucohydrolase | Arbutin 6-phosphate + H2O → D-Glucose 6-phosphate + Hydroquinone | cytosol | 3.2.1.86 | WP_026486671.1 | -
Phosphoglucomutase | D-Glucose 1-phosphate ⇌ D-Glucose 6-phosphate | cytosol | 5.4.2.5 | WP_026487160.1 | -
Alpha,alpha-trehalose-phosphate synthase (UDP-forming) | D-Glucose 6-phosphate + UDPglucose → H+ + Alpha,alpha'-Trehalose 6-phosphate + UDP | cytosol | 2.4.1.15 | - | -
Trehalose-6-phosphate hydrolase | H2O + Alpha,alpha'-Trehalose 6-phosphate → D-Glucose 6-phosphate + D-Glucose | cytosol | 3.2.1.93 | WP_026486609.1 | -
Alcohol dehydrogenase (glycerol) | D-Glyceraldehyde + H+ + Nicotinamide adenine dinucleotide - reduced ⇌ Glycerol + Nicotinamide adenine dinucleotide | cytosol | 1.1.1.72 | WP_026485689.1 and WP_026486060.1 | -
Glycerol dehydrogenase | Glycerol + Nicotinamide adenine dinucleotide → Dihydroxyacetone + H+ + Nicotinamide adenine dinucleotide - reduced | cytosol | 1.1.1.6 | WP_026487257.1 | -
Glycerol kinase | ATP + Glycerol → ADP + Glycerol 3-phosphate + H+ | cytosol | 2.7.1.30 | WP_026486206.1 | -
Glycerol-3-phosphatase | Glycerol 3-phosphate + H2O → Glycerol + Phosphate | cytosol | 3.1.3.21 | WP_026487423.1 | -
Alcohol dehydrogenase (butanol) | Nicotinamide adenine dinucleotide + Butanol ⇌ Butanal + H+ + Nicotinamide adenine dinucleotide - reduced | cytosol | 1.1.1, 1.1.1.- | WP_035172471.1 | -
Allantoate amidohydrolase | Allantoate + 2 H+ + 2 H2O → CO2 + 2 Ammonium + (-)-Ureidoglycolate | cytosol | 3.5.3.9 | - | -
N-acetyl-D-mannosamine kinase | N-Acetyl-D-mannosamine + ATP → N-Acetyl-D-mannosamine 6-phosphate + ADP + H+ | cytosol | 2.7.1.60 | WP_026486105.1 | -
N-acetylmannosamine 6-phosphate epimerase | N-Acetyl-D-mannosamine 6-phosphate ⇌ N-Acetyl-D-glucosamine 6-phosphate | cytosol | 5.1.3.9 | - | -
L-fucose isomerase | D Arabinose ⇌ D-Ribulose | cytosol | 5.3.1.3 | WP_035172025.1 or WP_035172291.1 | -
L-arabinose isomerase | L-Arabinose ⇌ L-Ribulose | cytosol | 5.3.1.4 | - | -
L-ribulokinase (L-ribulose) | ATP + L-Ribulose → ADP + H+ + L-Ribulose 5-phosphate | cytosol | 2.7.1.16 | WP_026487283.1 or WP_026487296.1 | -
L-ribulose-phosphate 4-epimerase | L-Ribulose 5-phosphate ⇌ D-Xylulose 5-phosphate | cytosol | 5.1.3.4 | WP_026486263.1 | -
6-phospho-beta-glucosidase | H2O + 6pgg c → D-Glucose 6-phosphate + D-Glucose | cytosol | - | WP_026486671.1 | -
3,5-cyclic-nucleotide phosphodiesterase | H2O + Cyclic diguanosine monophosphate → H+ + 5-Phosphoguanylyl(3->5)guanosine | cytosol | - | WP_026485543.1 or WP_026486000.1 or WP_051585822.1 or WP_051585879.1 or WP_084295151.1 | -
Deoxyribokinase | ATP + Deoxyribose → 2-Deoxy-D-ribose 5-phosphate + ADP + H+ | cytosol | 2.7.1.15 | WP_026486509.1 | -
Deoxyribose-phosphate aldolase | 2-Deoxy-D-ribose 5-phosphate → Acetaldehyde + Glyceraldehyde 3-phosphate | cytosol | 4.1.2.4 | - | -
Tagatose-bisphosphate aldolase | D-Tagatose 1,6-biphosphate ⇌ Dihydroxyacetone phosphate + Glyceraldehyde 3-phosphate | cytosol | 4.1.2.40 | - | -
L-fuculose 1-phosphate aldolase | L-Fuculose 1-phosphate ⇌ Dihydroxyacetone phosphate + L-Lactaldehyde | cytosol | 4.1.2.17 | WP_026487262.1 | -
Rhamnulose-1-phosphate aldolase | L-Rhamnulose 1-phosphate ⇌ Dihydroxyacetone phosphate + L-Lactaldehyde | cytosol | 4.1.2.19 | - | -
Lactaldehyde dehydrogenase | H2O + L-Lactaldehyde + Nicotinamide adenine dinucleotide → 2 H+ + L-Lactate + Nicotinamide adenine dinucleotide - reduced | cytosol | 1.2.1.22 | - | -
Phosphopentomutase 2 (deoxyribose) | 2-Deoxy-D-ribose 1-phosphate ⇌ 2-Deoxy-D-ribose 5-phosphate | cytosol | 5.4.2.7 | - | -
L-fucose isomerase | L-Fucose ⇌ L-fuculose | cytosol | 5.3.1.3 | WP_035172025.1 | -
L-fuculokinase | ATP + L-fuculose → ADP + L-Fuculose 1-phosphate + H+ | cytosol | 2.7.1.51 | - | -
Beta-fructofuranosidase | H2O + Sucrose 6-phosphate → D-Fructose + D-Glucose 6-phosphate | cytosol | 3.2.1.26 | WP_026486927.1 | -
Hexokinase (D-fructose:ATP) | ATP + D-Fructose → ADP + D-Fructose 6-phosphate + H+ | cytosol | 2.7.1.4 | WP_026486598.1 | -
D-fructose 6-phosphate phosphatase | D-Fructose 6-phosphate + H2O → D-Fructose + Phosphate | cytosol | - | WP_026487423.1 | -
Mannose-6-phosphate isomerase | D-Mannose 6-phosphate ⇌ D-Fructose 6-phosphate | cytosol | 5.3.1.8 | WP_026487364.1 or WP_084295118.1 | -
Fructose-1-phosphate kinase | ATP + D-Fructose 1-phosphate → ADP + D-Fructose 1,6-bisphosphate + H+ | cytosol | 2.7.1.56 | WP_026486583.1 | -
Glucosamine-6-phosphate deaminase | D-Glucosamine 6-phosphate + H2O → D-Fructose 6-phosphate + Ammonium | cytosol | 3.5.99.6 | WP_026486119.1 | -
A-galactosidase (melibiose) | H2O + Melibiose → D-Galactose + D-Glucose | cytosol | 3.2.1.22 | WP_026486028.1 or WP_026486277.1 or WP_026486310.1 or WP_026487321.1 or WP_026487342.1 | -
Galactokinase | ATP + D-Galactose ⇌ ADP + Alpha-D-Galactose 1-phosphate + H+ | cytosol | 2.7.1.6 | WP_026487188.1 | -
Galactitol-1-phosphate dehydrogenase | Galactitol 1-phosphate + Nicotinamide adenine dinucleotide ⇌ H+ + Nicotinamide adenine dinucleotide - reduced + D-Tagatose 6-phosphate | cytosol | 1.1.1.251, 1.1.1. | WP_026487245.1 or WP_026487297.1 | -
Phosphofructokinase | ATP + D-Tagatose 6-phosphate → ADP + H+ + D-Tagatose 1,6-biphosphate | cytosol | 2.7.1.56 | WP_026486583.1 or WP_035172093.1 | -
Glucuronate isomerase (D-glucuronate) | D-Glucuronate ⇌ D-Fructuronate | cytosol | 5.3.1.12 | - | -
Mannonate oxidoreductase | D-Mannonate + Nicotinamide adenine dinucleotide ⇌ D-Fructuronate + H+ + Nicotinamide adenine dinucleotide - reduced | cytosol | 1.1.1.57 | WP_026487255.1 | -
Hydroxypyruvate isomerase | Hydroxypyruvate ⇌ 2-Hydroxy-3-oxopropanoate | cytosol | 5.3.1.22 | WP_051585954.1 | -
Tartronate semialdehyde reductase | 2-Hydroxy-3-oxopropanoate + H+ + Nicotinamide adenine dinucleotide - reduced ⇌ (R)-Glycerate + Nicotinamide adenine dinucleotide | cytosol | 1.1.1.60 | - | -
Hydroxypyruvate reductase (NADH) | H+ + Hydroxypyruvate + Nicotinamide adenine dinucleotide - reduced → (R)-Glycerate + Nicotinamide adenine dinucleotide | cytosol | 1.1.1.81 | WP_026486345.1 or WP_035172731.1 | -
Hydroxypyruvate reductase (NADPH) | H+ + Hydroxypyruvate + Nicotinamide adenine dinucleotide phosphate - reduced → (R)-Glycerate + Nicotinamide adenine dinucleotide phosphate | cytosol | 1.1.1.81 | WP_035172731.1 | -
Ketoinositol reductase | Myo-Inositol + Nicotinamide adenine dinucleotide phosphate ⇌ H+ + Nicotinamide adenine dinucleotide phosphate - reduced + 2-Inosose | cytosol | - | WP_026486782.1 or WP_026486875.1 | -
B-galactosidase | H2O + Lactose → D-Galactose + D-Glucose | cytosol | 3.2.1.23 | WP_026486278.1 or WP_026486580.1 or WP_026486918.1 | -
Malate decarboxylating oxidoreductase (decarboxylating) | D-Malate + Nicotinamide adenine dinucleotide → CO2 + Nicotinamide adenine dinucleotide - reduced + Pyruvate | cytosol | 1.1.1.83 | WP_026485800.1 | -
Maltodextrin glucosidase (maltoheptaose) | H2O + Maltoheptaose → D-Glucose + Maltohexaose | cytosol | 3.2.1.20 | WP_026486028.1 or WP_026486277.1 or WP_026486609.1 | -
Maltodextrin glucosidase (maltohexaose) | H2O + Maltohexaose → D-Glucose + Maltopentaose | cytosol | 3.2.1.20 | WP_026486028.1 or WP_026486277.1 or WP_026486609.1 | -
Maltodextrin glucosidase (maltopentaose) | H2O + Maltopentaose → D-Glucose + Maltotetraose | cytosol | 3.2.1.74 | WP_026486028.1 or WP_026486277.1 or WP_026486609.1 | -
Maltodextrin glucosidase (maltotetraose) | H2O + Maltotetraose → D-Glucose + Maltotriose | cytosol | - | WP_026486028.1 or WP_026486277.1 or WP_026486609.1 or WP_084295139.1 | -
Maltodextrin glucosidase (maltotriose) | H2O + Maltotriose → D-Glucose + Maltose | cytosol | 3.2.1.20 | WP_026486028.1 or WP_026486277.1 or WP_026486609.1 or WP_084295139.1 | -
Methylmalonyl-CoA decarboxylase | H+ + (S)-Methylmalonyl-CoA → CO2 + Propanoyl-CoA | cytosol | 4.1.1.9 | - | -
Pyruvate synthase | 2-Oxobutanoate + Coenzyme A + Ferredoxin (oxidized form 4:2) ⇌ CO2 + H+ + Propanoyl-CoA + Ferredoxin (reduced form 4:2) | cytosol | - | WP_026487418.1 and WP_026487419.1 and WP_026487421.1 and WP_035172800.1 | -
4-methyl-2-oxopentaoate dehydrogenase (ferredoxin) | 4-Methyl-2-oxopentanoate + Coenzyme A + Ferredoxin (oxidized form 4:2) ⇌ CO2 + H+ + Isovaleryl-CoA + Ferredoxin (reduced form 4:2) | cytosol | - | WP_026487418.1 and WP_026487419.1 and WP_026487421.1 and WP_035172800.1 | -
3-methyl-2-oxobutanoate dehydrogenase (ferredoxin) | 3-Methyl-2-oxobutanoate + Coenzyme A + Ferredoxin (oxidized form 4:2) ⇌ CO2 + H+ + Isobutyryl-CoA + Ferredoxin (reduced form 4:2) | cytosol | - | WP_026487418.1 and WP_026487419.1 and WP_026487421.1 and WP_035172800.1 | -
3-methyl-2-oxopentanoate dehydrogenase (ferredoxin) | (S)-3-Methyl-2-oxopentanoate + Coenzyme A + Ferredoxin (oxidized form 4:2) ⇌ CO2 + H+ + 2-Methylbutanoyl-CoA + Ferredoxin (reduced form 4:2) | cytosol | - | WP_026487418.1 and WP_026487419.1 and WP_026487421.1 and WP_035172800.1 | -
Phosphate acetyltransferase | Phosphate + Propanoyl-CoA → Coenzyme A + Propanoyl phosphate | cytosol | 2.3.1.8 | WP_026487220.1 | -
Propionate kinase | ADP + Propanoyl phosphate ⇌ ATP + Propionate (n-C3:0) | cytosol | 2.7.2.15 | WP_026487221.1 | -
Acetate-CoA ligase (ADP-forming) | ATP + Coenzyme A + Propionate (n-C3:0) → ADP + Phosphate + Propanoyl-CoA | cytosol | 6.2.1.13 | - | -
D-mannonate hydrolyase | D-Mannonate → 2-Dehydro-3-deoxy-D-gluconate + H2O | cytosol | 4.2.1.8 | WP_026487256.1 | -
2-dehydro-3-deoxygluconokinase | 2-Dehydro-3-deoxy-D-gluconate + ATP → 2-Dehydro-3-deoxy-D-gluconate 6-phosphate + ADP + H+ | cytosol | 2.7.1.45 | WP_026487388.1 | -
2-Oxobutanoate formate lyase | 2-Oxobutanoate + Coenzyme A → Formate + Propanoyl-CoA | cytosol | 2.3.1.54 | WP_035172158.1 or (WP_026486599.1 and WP_035172158.1) | -
Phenylacetate-CoA ligase | ATP + Coenzyme A + Phenylacetic acid → AMP + Phenylacetyl-CoA + Diphosphate | cytosol | 6.2.1.30 | WP_026485813.1 | -
Phosphomannomutase | D-Mannose 1-phosphate ⇌ D-Mannose 6-phosphate | cytosol | 5.4.2.8 | WP_026487364.1 or WP_035172468.1 | -
Mannose 6-phosphate phosphatase | H2O + D-Mannose 6-phosphate → D-Mannose + Phosphate | cytosol | - | WP_026487423.1 | -
Hexokinase (D-mannose:ATP) | ATP + D-Mannose → ADP + H+ + D-Mannose 6-phosphate | cytosol | 2.7.1.7 | - | -
Propanediol dehydratase | (S)-Propane-1,2-diol → H2O + Propanal | cytosol | 4.2.1.28 | WP_026487263.1 and WP_026487264.1 and WP_026487265.1 | -
Phosphopentomutase | Alpha-D-Ribose 1-phosphate ⇌ Alpha-D-Ribose 5-phosphate | cytosol | 5.4.2, 5.4.2.2, 5.4.2.7 | - | -
Ribose 5-phosphate phosphatase | H2O + Alpha-D-Ribose 5-phosphate → Phosphate + D-Ribose | cytosol | - | WP_026487423.1 | -
Ribokinase | ATP + D-Ribose → ADP + H+ + Alpha-D-Ribose 5-phosphate | cytosol | 2.7.1.15 | WP_026486509.1 | -
L-rhamnose isomerase | L-Rhamnose ⇌ L-Rhamnulose | cytosol | 5.3.1.14 | WP_026486412.1 | -
Rhamnulokinase | ATP + L-Rhamnulose → ADP + H+ + L-Rhamnulose 1-phosphate | cytosol | 2.7.1.5 | WP_035172190.1 | -
Sucrose hydrolyzing enzyme | H2O + Sucrose → D-Fructose + D-Glucose | cytosol | 3.2.1.48 | WP_026486609.1 or WP_026486927.1 | -
UDPglucose 4-epimerase | UDPglucose ⇌ UDPgalactose | cytosol | 5.1.3.2 | WP_026487069.1 or WP_026487189.1 | -
Xylose isomerase | D-Xylose ⇌ D-Xylulose | cytosol | 5.3.1.5 | - | -
Xylulokinase | ATP + D-Xylulose → ADP + H+ + D-Xylulose 5-phosphate | cytosol | 2.7.1.17 | WP_026485950.1 or WP_035172487.1 | -
L-xylulokinase | ATP + L-Xylulose → ADP + H+ + L-Xylulose 5-phosphate | cytosol | 2.7.1.53 | - | -
L-xylulose 5-phosphate 3-epimerase | L-Xylulose 5-phosphate → L-Ribulose 5-phosphate | cytosol | 5.1.3.22 | WP_026486116.1 | -

Genes: WP_026486671.1, WP_026485689.1, WP_026486060.1, WP_035172471.1, WP_026486105.1, WP_035172025.1, WP_035172291.1, WP_026485543.1, WP_026486000.1, WP_051585822.1, WP_051585879.1, WP_084295151.1, WP_026487388.1, WP_026486509.1, WP_026487423.1, WP_026487262.1, WP_026486927.1, WP_026486583.1, WP_026486119.1, WP_026487188.1, WP_026486028.1, WP_026486277.1, WP_026486310.1, WP_026487321.1, WP_026487342.1, WP_026487245.1, WP_026487297.1, WP_026487257.1, WP_026486206.1, WP_026486791.1, WP_026486598.1, WP_051585954.1, WP_026486345.1, WP_035172731.1, WP_026486782.1, WP_026486875.1, WP_026486278.1, WP_026486580.1, WP_026486918.1, WP_026485800.1, WP_026487364.1, WP_084295118.1, WP_026487255.1, WP_026486609.1, WP_084295139.1, WP_026487256.1, WP_035172158.1, WP_026486599.1, WP_026485813.1, WP_035172093.1, WP_026487160.1, WP_035172468.1, WP_026487418.1, WP_026487419.1, WP_026487421.1, WP_035172800.1, WP_026487221.1, WP_026487263.1, WP_026487264.1, WP_026487265.1, WP_026487220.1, WP_026487283.1, WP_026487296.1, WP_026486263.1, WP_026486412.1, WP_035172190.1, WP_026487069.1, WP_026487189.1, WP_026486116.1, WP_026485950.1, WP_035172487.1